Galactose metabolism in Alkanindiges illinoisensis

Class: Carbohydrate metabolism. Proteins placed by automatic annotation (unreviewed entries).

Member: UDP-glucose 4-epimerase (EC 5.1.3.2). Genes: galE (E2B99_08200, A0A4Y7XBU3), galE (E2B99_07375, A0A4Y7XBV4)
  UDP-alpha-D-glucose = UDP-alpha-D-galactose [RHEA:22168]
